Hereditary Diffuse Leukoencephalopathy with Spheroids 2
Mus musculus, Rat Genome Database disease ontology annotations

An autosomal dominant neurodegenerative disorder characterized by progressive cognitive and executive dysfunction, psychiatric disturbances, and neurologic symptoms, such as gait abnormalities, paresis, seizures, and rigidity. Caused by heterozygous mutation in the AARS1 gene on chromosome 16q22.

Identifier: DOID:9008175
Synonyms: HDLS2; hereditary diffuse leukoencephalopathy with spheroids, Swedish type
Parent terms: is a autosomal dominant disease; is a leukodystrophy; is a Leukoencephalopathies
Evidence codes: ISO sequence orthology

Genes annotated directly (1):
- Aars1 (alanyl-tRNA synthetase 1): ISO from OMIM; ISO from ClinVar PMID:25741868
